Organism: Mus musculus (translated from human by orthology)
Evidence: text mining, prediction, high-throughput screens or automatic expansion of pathway diagrams; not curated as such by hand

Text-mined or predicted regulation:
- Transcription factors without a cited paper, each regulates transcription of [this gene product]: Egr1, Ets1, Foxp1, Sox2 [PAZAR, DoRothEA confidence D]; Runx1 [HOCOMOCO, JASPAR, PAZAR, DoRothEA confidence C]

Target: Gpr12
Identifier: P35412
Protein name: G protein-coupled receptor 12